Alanine, aspartate and glutamate metabolism in Roseobacter sp. SK209-2-6
Subsystem of E_coli_KTE31_388739.3_r30_removed (MGXlab/DNNGIOR), a genome-scale metabolic model of Roseobacter sp. SK209-2-6. It holds 12 reactions and 51 genes.
The model file names no subsystems; reactions are grouped by the subsystem or pathway that their identifiers have in BiGG, VMH, KEGG or MetaCyc, so a group may be only a fragment of its pathway.

- 4-Oxobutanoate + H2O + NADP -> Succinate + NADPH + 2 H+ in the cytosol. Succinate-semialdehyde:NADP+ oxidoreductase (EC 1.2.1.16, 1.2.1.79), encoded by fig|388739.3.peg.2185 or fig|388739.3.peg.1341.
- H2O + O2 + L-Aspartate -> H2O2 + NH3 + Oxaloacetate in the cytosol. L-Aspartic acid:oxygen oxidoreductase (deaminating) (EC 1.4.3.16, 1.4.3.2), encoded by fig|388739.3.peg.71.
- 2-Oxoglutarate + L-Aspartate <-> L-Glutamate + Oxaloacetate in the cytosol. L-Aspartate:2-oxoglutarate aminotransferase (EC 2.6.1.1), encoded by fig|388739.3.peg.2949 or fig|388739.3.peg.4033 or fig|388739.3.peg.1686 or fig|388739.3.peg.361 or fig|388739.3.peg.1970 or fig|388739.3.peg.826 or fig|388739.3.peg.3995 or fig|388739.3.peg.1051 or fig|388739.3.peg.3743 or fig|388739.3.peg.3266 or fig|388739.3.peg.3924 or fig|388739.3.peg.3134.
- L-Glutamine + D-fructose-6-phosphate <-> D-Glucosamine phosphate + L-Glutamate in the cytosol. L-glutamine:D-fructose-6-phosphate isomerase (deaminating) (EC 2.6.1.16), encoded by fig|388739.3.peg.3459.
- H2O + NAD + L-Glutamate <-> NADH + NH3 + 2-Oxoglutarate + H+ in the cytosol. L-Glutamate:NAD+ oxidoreductase (deaminating) (EC 1.4.1.2, 1.4.1.3, 1.4.1.4), encoded by fig|388739.3.peg.1897.
- H2O + NADP + L-Glutamate <-> NADPH + NH3 + 2-Oxoglutarate + H+ in the cytosol. L-Glutamate:NADP+ oxidoreductase (deaminating) (EC 1.4.1.3, 1.4.1.4), encoded by fig|388739.3.peg.1552 or fig|388739.3.peg.1897 or fig|388739.3.peg.341 or fig|388739.3.peg.3102 or fig|388739.3.peg.386 or fig|388739.3.peg.1333 or fig|388739.3.peg.841 or fig|388739.3.peg.1406 or fig|388739.3.peg.4289 or fig|388739.3.peg.1564 or fig|388739.3.peg.3497 or fig|388739.3.peg.342 or fig|388739.3.peg.2942 or fig|388739.3.peg.3380 or fig|388739.3.peg.480 or fig|388739.3.peg.4013 or fig|388739.3.peg.3774 or fig|388739.3.peg.1549 or fig|388739.3.peg.2995 or fig|388739.3.peg.3805 or fig|388739.3.peg.3695 or fig|388739.3.peg.3762.
- ATP + NH3 + L-Glutamate -> ADP + Phosphate + L-Glutamine + H+ in the cytosol. L-Glutamate:ammonia ligase (ADP-forming) (EC 6.3.1.2), encoded by fig|388739.3.peg.2615 or fig|388739.3.peg.3782 or fig|388739.3.peg.4471 or fig|388739.3.peg.3784 or fig|388739.3.peg.2704 or fig|388739.3.peg.3381.
- H2O + L-Glutamine -> NH3 + L-Glutamate in the cytosol. L-Glutamine amidohydrolase (EC 3.5.1.2, 3.5.1.38, 6.3.5.4), encoded by fig|388739.3.peg.652 or fig|388739.3.peg.3022 or fig|388739.3.peg.496.
- L-Aspartate <-> D-Aspartate in the cytosol. aspartate racemase (EC 5.1.1.13), encoded by fig|388739.3.peg.2937.
- H2O + 2 ATP + CO2 + NH3 -> Carbamoylphosphate + 2 ADP + Phosphate + 3 H+ in the cytosol. Carbon-dioxide:ammonia ligase (ADP-forming,carbamate-phosphorylating) (EC 6.3.4.16, 6.3.4.16-), encoded by fig|388739.3.peg.3096.
- Citrulline + ATP + L-Aspartate -> PPi + AMP + 2 H+ + L-Argininosuccinate in the cytosol. L-Citrulline:L-aspartate ligase (AMP-forming) (EC 6.3.4.5), encoded by fig|388739.3.peg.1618.
- L-Argininosuccinate <-> L-Arginine + Fumarate in the cytosol. 2-(Nomega-L-arginino)succinate arginine-lyase (fumarate-forming) (EC 4.3.2.1), encoded by fig|388739.3.peg.3628.

Genes: fig|388739.3.peg.2185, fig|388739.3.peg.1341, fig|388739.3.peg.71, fig|388739.3.peg.3628, fig|388739.3.peg.3459, fig|388739.3.peg.1897, fig|388739.3.peg.2937, fig|388739.3.peg.2615, fig|388739.3.peg.3782, fig|388739.3.peg.4471, fig|388739.3.peg.3784, fig|388739.3.peg.2704, fig|388739.3.peg.3381, fig|388739.3.peg.3096, fig|388739.3.peg.652, fig|388739.3.peg.3022, fig|388739.3.peg.496, fig|388739.3.peg.1552, fig|388739.3.peg.341, fig|388739.3.peg.3102, fig|388739.3.peg.386, fig|388739.3.peg.1333, fig|388739.3.peg.841, fig|388739.3.peg.1406, fig|388739.3.peg.4289, fig|388739.3.peg.1564, fig|388739.3.peg.3497, fig|388739.3.peg.342, fig|388739.3.peg.2942, fig|388739.3.peg.3380, fig|388739.3.peg.480, fig|388739.3.peg.4013, fig|388739.3.peg.3774, fig|388739.3.peg.1549, fig|388739.3.peg.2995, fig|388739.3.peg.3805, fig|388739.3.peg.3695, fig|388739.3.peg.3762, fig|388739.3.peg.2949, fig|388739.3.peg.4033, fig|388739.3.peg.1686, fig|388739.3.peg.361, fig|388739.3.peg.1970, fig|388739.3.peg.826, fig|388739.3.peg.3995, fig|388739.3.peg.1051, fig|388739.3.peg.3743, fig|388739.3.peg.3266, fig|388739.3.peg.3924, fig|388739.3.peg.3134, fig|388739.3.peg.1618